GMP biosynthesis in Butyricicoccus pullicaecorum 1.2

Class: Purine metabolism. Proteins placed by automatic annotation (unreviewed entries).

Sub-pathway: GMP from XMP (L-Gln route)
Step 1 of 1: GMP synthase (glutamine-hydrolyzing) (EC 6.3.5.2). Genes: guaA (HMPREF1526_00596, R8W5C7)
  XMP + L-glutamine + ATP + H2O = GMP + L-glutamate + AMP + diphosphate + 2 H(+) [RHEA:11680]
